# Bacillus sp. BAC

Carbohydrate-active enzymes of this genome, by CAZy family (locus or protein name [GenBank protein]).
Taxonomy ID: 1027627
Lineage: cellular organisms; Bacteria; Bacillati; Bacillota; Bacilli; Caryophanales; Bacillaceae; Bacillus; unclassified Bacillus (in: firmicutes)
Glycoside Hydrolases (GH) in 58 proteins; GlycosylTransferases (GT) in 46 proteins; Polysaccharide Lyases (PL) in 8 proteins; Carbohydrate Esterases (CE) in 15 proteins; Auxiliary Activitys (AA) in 1 proteins; Carbohydrate-Binding Modules (CBM) in 26 proteins

GH1 (6): NR984_01995 [UVD84350.1]; NR984_12870 [UVD82392.1]; NR984_20860 [UVD83849.1]; NR984_03865 [UVD84678.1]; NR984_21005 [UVD83876.1]; NR984_21085 [UVD83890.1]
GH3 (1): NR984_01010 [UVD84179.1]
GH3+CBM92+CBM6 (1): NR984_17730 [UVD83266.1]
GH4 (4): NR984_04400 (GlvA) [UVD84779.1]; NR984_01735 [UVD84304.1]; NR984_06315 (MelA) [UVD85126.1]; NR984_20455 (LicH) [UVD83775.1]
GH5 (2): NR984_09475 [UVD85717.1]; NR984_09470 [UVD85716.1]
GH5+CBM3 (1): NR984_10495 [UVD86065.1]
GH9+CBM3 (1): NR984_09460 [UVD85714.1]
GH12 (1): NR984_16600 [UVD83060.1]
GH13 (3): NR984_03380 [UVD84587.1]; NR984_03340 (AmyS) [UVD84579.1]; NR984_16585 [UVD83057.1]
GH18 (1): NR984_01755 [UVD84308.1]
GH18+CBM5 (1): NR984_01750 [UVD84307.1]
GH23 (2): NR984_11085 [UVD82059.1]; NR984_06870 [UVD85231.1]
GH26 (1): NR984_03730 [UVD84653.1]
GH28 (1): NR984_17575 [UVD83239.1]
GH31 (2): NR984_17725 (YicI) [UVD83265.1]; NR984_10645 [UVD85931.1]
GH32 (3): NR984_20910 [UVD83859.1]; NR984_20110 [UVD83714.1]; NR984_18570 [UVD86138.1]
GH32+CBM66 (1): NR984_14215 [UVD82633.1]
GH42 (3): NR984_02295 [UVD84404.1]; NR984_07530 [UVD85354.1]; NR984_21405 [UVD86166.1]
GH43 (3): NR984_15240 [UVD82825.1]; NR984_07090 [UVD85273.1]; NR984_21115 [UVD86163.1]
GH43+CBM91 (2): NR984_04440 [UVD84787.1]; NR984_04445 [UVD84788.1]
GH48 (1): NR984_09465 [UVD85715.1]
GH51 (1): NR984_15200 [UVD82819.1]
GH53 (1): NR984_21400 [UVD83949.1]
GH65 (1): NR984_03375 [UVD84586.1]
GH68 (1): NR984_18565 [UVD83423.1]
GH73 (2): NR984_18015 [UVD83318.1]; NR984_19145 [UVD83530.1]
GH105 (2): NR984_07470 [UVD85343.1]; NR984_15900 [UVD82949.1]
GH126 (1): NR984_21175 [UVD86164.1]
GH171 (1): NR984_01005 [UVD84178.1]
GHnc (3): NR984_05120 [UVD84902.1]; NR984_18025 [UVD83320.1]; NR984_07315 [UVD85314.1]
GT1 (2): NR984_04320 [UVD84764.1]; NR984_09795 (YjiC) [UVD85775.1]
GT2 (11): NR984_10850 [UVD82015.1]; NR984_19110 [UVD83524.1]; NR984_04165 [UVD84736.1]; NR984_04535 [UVD84804.1]; NR984_19010 [UVD83505.1]; NR984_18465 [UVD83403.1]; NR984_20095 [UVD83711.1]; NR984_20790 [UVD83837.1]; NR984_18480 [UVD83406.1]; NR984_18455 [UVD83401.1]; NR984_20960 [UVD86160.1]
GT4 (12): NR984_11105 [UVD82063.1]; NR984_19095 [UVD83521.1]; NR984_19090 [UVD83520.1]; NR984_13410 [UVD82490.1]; NR984_12015 (BshA) [UVD82234.1]; NR984_05180 [UVD84914.1]; NR984_18475 [UVD83405.1]; NR984_18485 [UVD83407.1]; NR984_19120 [UVD83526.1]; NR984_19005 [UVD83504.1]; NR984_19035 [UVD83509.1]; NR984_16050 [UVD82977.1]
GT4+GT2 (1): NR984_04160 [UVD84735.1]
GT5 (1): NR984_16225 (GlgA) [UVD83010.1]
GT8 (1): NR984_20335 [UVD83753.1]
GT26 (1): NR984_19135 [UVD86144.1]
GT28 (3): NR984_16520 [UVD83044.1]; NR984_11745 [UVD82185.1]; NR984_08765 (MurG) [UVD85586.1]
GT35 (1): NR984_16220 [UVD83009.1]
GT51 (4): NR984_06040 [UVD85075.1]; NR984_11945 [UVD82221.1]; NR984_19925 [UVD83680.1]; NR984_16720 [UVD86122.1]
GT119 (6): NR984_08760 (SpovE) [UVD85585.1]; NR984_20155 [UVD83721.1]; NR984_20160 [UVD83722.1]; NR984_03310 (RodA) [UVD84573.1]; NR984_03315 (FtsW) [UVD84574.1]; NR984_08580 [UVD85551.1]
GT122 (1): NR984_18470 [UVD83404.1]
GTnc (1): NR984_04155 [UVD84734.1]
PL1 (2): NR984_07640 [UVD85375.1]; NR984_20670 [UVD83816.1]
PL3 (1): NR984_18730 [UVD83453.1]
PL9 (1): NR984_10530 [UVD85909.1]
PL11 (2): NR984_07495 [UVD85348.1]; NR984_07515 [UVD86034.1]
PL26 (1): NR984_07535 [UVD85355.1]
CE4 (6): NR984_12355 [UVD82296.1]; NR984_00950 (PdaB) [UVD84173.1]; NR984_03335 [UVD84578.1]; NR984_05760 [UVD85022.1]; NR984_04265 (PdaA) [UVD86010.1]; NR984_09535 [UVD86055.1]
CE7 (1): NR984_01955 [UVD84342.1]
CE8 (1): NR984_17510 [UVD83228.1]
CE9 (1): NR984_21670 (NagA) [UVD83993.1]
CE12 (4): NR984_20525 [UVD83789.1]; NR984_07510 [UVD85351.1]; NR984_07525 [UVD85353.1]; NR984_07480 [UVD85345.1]
CE14 (1): NR984_12020 (Bshb1) [UVD86075.1]
CEnc (1): NR984_14060 [UVD82604.1]
AA10 (1): NR984_02670 [UVD84469.1]
CBM13+PL1 (1): NR984_15355 (fragment) [UVD86112.1]
CBM34+GH13 (1): NR984_03350 [UVD84581.1]
CBM50 (6): NR984_07320 [UVD85315.1]; NR984_08170 [UVD85472.1]; NR984_05160 [UVD84910.1]; NR984_14800 [UVD82744.1]; NR984_14650 (SafA) [UVD82716.1]; NR984_12300 [UVD82285.1]
CBM50+CBM50 (4): NR984_11130 [UVD82068.1]; NR984_05605 [UVD84991.1]; NR984_12335 [UVD82292.1]; NR984_07155 [UVD85284.1]
CBM50+CBM50+CBM50+CBM50 (1): NR984_11410 [UVD82119.1]
CBM50+CBM50+GH18 (2): NR984_00130 [UVD84042.1]; NR984_09815 [UVD85779.1]
CBM63 (1): NR984_11445 [UVD82126.1]
CBM68+CBM48+GH13 (1): NR984_15790 (PulA) [UVD82929.1]